Organism: Lupinus albus
Source: MapMan bin assignment (PLAZA 5.0)

Genes assigned to this bin (2):
- Lalb_Chr21g0313701
- Lalb_Chr21g0313711

MapMan bin: Vesicle trafficking > post-Golgi trafficking > vesicle tethering > HOPS/CORVET tethering complexes > component VPS33
Identifier: 22.3.4.9.4
Parent bin: Vesicle trafficking > post-Golgi trafficking > vesicle tethering > HOPS/CORVET tethering complexes
